Pathway: Nucleotide excision repair - Comamonas terrigena
KEGG pathway ctez03420
Organism: Comamonas terrigena (Prokaryotes > Bacteria > Betaproteobacteria > Comamonas)
Projected from a reference pathway through KEGG orthologs, so not all of it need apply to this organism.
Only part of this genome's gene assignments is listed here.
Class: Genetic Information Processing > Replication and repair

## Genes
- ligA (CT3_19620): DNA ligase (NAD+) [K01972; EC 6.5.1.2]
- polA (CT3_34670): DNA polymerase I [K02335; EC 2.7.7.7]
- uvrA_1 (CT3_04970): excinuclease ABC subunit A [K03701]
- uvrA_2 (CT3_40900): excinuclease ABC subunit A [K03701]
- uvrB (CT3_18900): excinuclease ABC subunit B [K03702]
- uvrC (CT3_27830): excinuclease ABC subunit C [K03703]
- mfd (CT3_28620): transcription-repair coupling factor (superfamily II helicase) [K03723; EC 5.6.2.4]
- CT3_17480: DNA excision repair protein ERCC-2 [K10844; EC 5.6.2.3]
